EMBL GEMs Clostridium tetani E88 Massachusetts substr E88: Exchange and demand reactions
Organism: Clostridium tetani E88 Massachusetts substr E88
121 reactions.

Boundary reactions, extracellular space, both ways: D-Glucose; H2O; Meso-2,6-Diaminoheptanedioate; H+; 2-Oxobutanoate; 2-Phosphoglycolate; L-Leucine; 3-Methylbutanoic acid; 4-Aminobenzoate; L-Alanine; Chloride; 6-Phospho-D-gluconate; L-Arabinose; 4-Aminobutanoate; Acetoacetate; Acetaldehyde; Acetate; Phosphate; Riboflavin; Adenosine; Ammonium; Adenine; L-Malate; D-Alanyl-D-alanine; D-Alanine; Glycine; L-Serine; L-Threonine; L-Arginine; Cys-Gly; Fe3+; L-Lysine; L-Aspartate; L-Phenylalanine; Potassium; L-Proline; Methanol; Butyrate (n-C4:0); Benzoate; Calcium; 1,5-Diaminopentane; Citrate; Magnesium; Mn2+; Co2+; Zinc; Succinate; Formate; CO2; Cu2+; O2; L-Glutamate; Cytidine; Deoxyadenosine; Deoxycytidine; D-Lactate; Deoxyribose; D-Serine; Deoxyuridine; Ethanolamine; Ethanol; H2; Fe2+; D-Galactose; Galactitol; D-Glucosamine; D-Glucuronate; D-Glyceraldehyde; Glycine betaine; Glycerol; Guanine; Hydrogen sulfide; Protoheme; L-Histidine; Hypoxanthine; L-Isoleucine; Myo-Inositol; L-alanine-L-glutamate; L-Lactate; D-Mannose 1-phosphate; Two linked disacharide pentapeptide murein units (uncrosslinked, middle of chain); Two disacharide linked murein units, pentapeptide crosslinked tetrapeptide (A2pm->D-ala) (middle of chain); Two disacharide linked murein units, pentapeptide corsslinked tripeptide (A2pm->A2pm) (middle of chain); Three linked disacharide pentapeptide murein units (uncrosslinked, middle of chain); Three disacharide linked murein units (pentapeptide crosslinked tetrapeptide (A2pm->D-ala) tetrapeptide corsslinked tetrapeptide (A2pm->D-ala)) (middle of chain); Two disacharide linked murein units, tetrapeptide corsslinked tetrapeptide (A2pm->D-ala) (middle of chain); Three disacharide linked murein units (tetrapeptide crosslinked tetrapeptide (A2pm->D-ala) & tetrapeptide corsslinked tetrapeptide (A2pm->D-ala)) (middle of chain); Two linked disacharide pentapeptide and tetrapeptide murein units (uncrosslinked, middle of chain); Two linked disacharide tetrapeptide murein units (uncrosslinked, middle of chain); Two linked disacharide tetrapeptide and tripeptide murein units (uncrosslinked, middle of chain); Two linked disacharide pentapeptide and tripeptide murein units (uncrosslinked, middle of chain); L-Methionine; Undecaprenyl-diphospho-N-acetylmuramoyl-(N-acetylglucosamine)-L-ala-D-glu-meso-2,6-diaminopimeloyl-D-ala-D-ala; Undecaprenyl diphosphate; Methanesulfonate; Nitrous oxide; Nicotinamide; Nitrite; Nitrate; Nitric oxide; Uridine; (R)-Pantothenate; Propionate (n-C3:0); Putrescine; Pyruvate; Sulfate; Urate; L-Tryptophan; L-Valine; Spermidine; Urea; D-Ribose; Sulfur; Thymidine; Toluene; Undecaprenyl phosphate; Uracil.

Boundary reactions, cytosol, leaves the system: 4-Hydroxy-benzyl alcohol; 5'-deoxyribose; Lipoate (protein bound); Siroheme.